Pathway: RNA degradation - Streptomyces viridifaciens
KEGG pathway svr03018
Organism: Streptomyces viridifaciens (Prokaryotes > Bacteria > Actinomycetota > Streptomyces)
The steps and any description are KEGG's general ones. This genome's genes are matched to them by orthology.
Class: Genetic Information Processing > Folding, sorting and degradation

## Genes
- CP971_22610: Rne/Rng family ribonuclease [K08300; EC 3.1.26.12]
- CP971_13395: phosphopyruvate hydratase [K01689; EC 4.2.1.11]
- CP971_22245: polyribonucleotide nucleotidyltransferase [K00962; EC 2.7.7.8]
- CP971_10500: RecQ family ATP-dependent DNA helicase [K03654; EC 5.6.2.4]
- CP971_11980: transcription termination factor Rho [K03628]
- CP971_22275: ribonuclease J [K12574; EC 3.1.-.-]
- dnaK (CP971_07690): molecular chaperone DnaK [K04043]
- dnaK (CP971_16965): molecular chaperone DnaK [K04043]
- CP971_27920: hypothetical protein [K04043]
- dnaK (CP971_32550): molecular chaperone DnaK [K04043]
- groL (CP971_14590): chaperonin GroEL [K04077; EC 5.6.1.7]
- groL (CP971_19955): chaperonin GroEL [K04077; EC 5.6.1.7]
- ppk2 (CP971_27185): polyphosphate kinase 2 [K22468; EC 2.7.4.34]
- CP971_16540: CCA tRNA nucleotidyltransferase [K00974; EC 2.7.7.72, 3.1.3.-, 3.1.4.-]
